RNA polymerase - Methylacidiphilum caldifontis
KEGG pathway mcao03020
Organism: Methylacidiphilum caldifontis (Prokaryotes > Bacteria > Verrucomicrobiota > Methylacidiphilum)
The steps and any description are KEGG's general ones. This genome's genes are matched to them by orthology.
Class: Genetic Information Processing > Transcription

[Genes]
- rpoB (IT6_02360): DNA-directed RNA polymerase subunit beta [K03043; EC 2.7.7.6]
- rpoC (IT6_02355): DNA-directed RNA polymerase subunit beta' [K03046; EC 2.7.7.6]
- IT6_10195: DNA-directed RNA polymerase subunit alpha [K03040; EC 2.7.7.6]
- IT6_01155: DNA-directed RNA polymerase subunit omega [K03060; EC 2.7.7.6]
